One subsystem of AGORA2 Lachnospiraceae nov ERR1022289, a genome-scale metabolic model of Lachnospiraceae nov ERR1022289, version 2.01: 17 reactions and 20 genes.
Reactions are grouped by the subsystem they have in other AGORA2 strains.

- L-aspartate + ATP → 4-Phospho-L-aspartate + ADP in the cytoplasm. aspartate kinase, irreversible, encoded by ERR1022289.contigs.RAST.CDS.3801 or ERR1022289.contigs.RAST.CDS.858.
- L-Aspartate 4-semialdehyde + Nicotinamide adenine dinucleotide phosphate + hydrogenphosphate ⇌ 4-Phospho-L-aspartate + proton + Nicotinamide adenine dinucleotide phosphate - reduced in the cytoplasm. aspartate-semialdehyde dehydrogenase (EC 1.2.1.11), encoded by ERR1022289.contigs.RAST.CDS.2280. MetaNetX MNXR832.
- Choline sulfate + Water → Choline + proton + sulfate in the cytoplasm. Choline sulfate sulfohydrolase (EC 3.1.6.6), encoded by ERR1022289.contigs.RAST.CDS.420. MetaNetX MNXR1156.
- L-homoserine + Nicotinamide adenine dinucleotide ⇌ L-Aspartate 4-semialdehyde + proton + Nicotinamide adenine dinucleotide - reduced in the cytoplasm. homoserine dehydrogenase (NADH) (EC 1.1.1.3), encoded by ERR1022289.contigs.RAST.CDS.1752 or ERR1022289.contigs.RAST.CDS.859. MetaNetX MNXR3044.
- L-homoserine + Nicotinamide adenine dinucleotide phosphate ⇌ L-Aspartate 4-semialdehyde + proton + Nicotinamide adenine dinucleotide phosphate - reduced in the cytoplasm. homoserine dehydrogenase (NADPH) (EC 1.1.1.3), encoded by ERR1022289.contigs.RAST.CDS.1752 or ERR1022289.contigs.RAST.CDS.859. MetaNetX MNXR3045.
- ATP + L-homoserine → ADP + proton + O-phosphonato-L-homoserine(2-) in the cytoplasm. homoserine kinase (EC 2.7.1.39), encoded by ERR1022289.contigs.RAST.CDS.2171. Rhea 13988; KEGG R01771; MetaNetX MNXR100737.
- Water + O-phosphonato-L-homoserine(2-) → hydrogenphosphate + L-threonine in the cytoplasm. Threonine Synthase (EC 4.2.3.1), encoded by ERR1022289.contigs.RAST.CDS.2823. KEGG R01466; MetaNetX MNXR104846.
- L-threonine → Acetaldehyde + Glycine in the cytoplasm. Threonine aldolase, encoded by ERR1022289.contigs.RAST.CDS.1847.
- Glycine + proton + Lipoylprotein → S-Aminomethyldihydrolipoylprotein + Carbon dioxide in the cytoplasm. glycine-cleavage complex (EC 1.4.4.2), encoded by ERR1022289.contigs.RAST.CDS.685 or ERR1022289.contigs.RAST.CDS.686. MetaNetX MNXR55549.
- S-Aminomethyldihydrolipoylprotein + 5,6,7,8-Tetrahydrofolate → Dihydrolipolprotein + 5,10-Methylenetetrahydrofolate + Ammonium in the cytoplasm. glycine cleavage complex (EC 2.1.2.10), encoded by ERR1022289.contigs.RAST.CDS.687 and ERR1022289.contigs.RAST.CDS.3060. MetaNetX MNXR82977.
- Dihydrolipolprotein + Nicotinamide adenine dinucleotide → proton + Lipoylprotein + Nicotinamide adenine dinucleotide - reduced in the cytoplasm. glycine-cleavage complex (EC 1.8.1.4), encoded by (unknown gene and ERR1022289.contigs.RAST.CDS.687) or (ERR1022289.contigs.RAST.CDS.687 and ERR1022289.contigs.RAST.CDS.685 and ERR1022289.contigs.RAST.CDS.686). MetaNetX MNXR2572.
- Acetyl-CoA + Glycine ⇌ L-2-amino-3-oxobutanoic acid + Coenzyme A in the cytoplasm. glycine C-acetyltransferase (EC 2.3.1.29), encoded by ERR1022289.contigs.RAST.CDS.3104. MetaNetX MNXR69171.
- Nicotinamide adenine dinucleotide + L-threonine → L-2-amino-3-oxobutanoic acid + proton + Nicotinamide adenine dinucleotide - reduced in the cytoplasm. L-threonine dehydrogenase (EC 1.1.1.103), encoded by ERR1022289.contigs.RAST.CDS.3046 or ERR1022289.contigs.RAST.CDS.3103. MetaNetX MNXR69968.
- L-threonine → 2-Oxobutanoate + Ammonium in the cytoplasm. L-Threonine Deaminase (EC 4.3.1.19), encoded by ERR1022289.contigs.RAST.CDS.3862. KEGG R00996; MetaNetX MNXR104714.
- 3-Phospho-D-glycerate + Nicotinamide adenine dinucleotide ⇌ 3-phosphonatooxypyruvate(3-) + proton + Nicotinamide adenine dinucleotide - reduced in the cytoplasm. 3-Phospho-D-glycerateNAD+ 2-oxidoreductase (EC 1.1.1.95), encoded by ERR1022289.contigs.RAST.CDS.1040 or ERR1022289.contigs.RAST.CDS.1149. MetaNetX MNXR4184.
- 3-phosphonatooxypyruvate(3-) + L-glutamate → 2-Oxoglutarate + O-Phospho-L-serine in the cytoplasm. Phosphoserine Transaminase (EC 2.6.1.52), encoded by ERR1022289.contigs.RAST.CDS.1039. Rhea 14332; KEGG R04173; MetaNetX MNXR103225.
- Water + O-Phospho-L-serine → hydrogenphosphate + L-serine in the cytoplasm. Phosphoserine Phosphatase (L-Serine) (EC 3.1.3.3), encoded by ERR1022289.contigs.RAST.CDS.2171. Rhea 21211; KEGG R00582; MetaNetX MNXR103260.

Subsystem: Glycine, serine, alanine, and threonine metabolism